Glycogen biosynthesis in Dermacoccus nishinomiyaensis

Class: Glycan biosynthesis. Proteins placed by automatic annotation (unreviewed entries).

Member: glucose-1-phosphate adenylyltransferase (EC 2.7.7.27). Genes: glgC (HX89_07605, A0A075JHS0)
  alpha-D-glucose 1-phosphate + ATP + H(+) = ADP-alpha-D-glucose + diphosphate [RHEA:12120]
Member: maltokinase (EC 2.7.1.175). Genes: glgB (HX89_04975, A0A075JGH9)
  D-maltose + ATP = alpha-maltose 1-phosphate + ADP + H(+) [RHEA:31915]
